DTTP biosynthesis in Sodaliphilus pleomorphus

Class: Pyrimidine metabolism. Proteins placed by automatic annotation (unreviewed entries).

Member: thymidylate synthase (EC 2.1.1.45). Genes: thyA (FYJ29_12115, A0A6L5XG67)
  dUMP + (6R)-5,10-methylene-5,6,7,8-tetrahydrofolate = 7,8-dihydrofolate + dTMP [RHEA:12104]
